EMBL GEMs Gordonia effusa NBRC 100432: Transport, Outer Membrane Porin
Organism: Gordonia effusa NBRC 100432
39 reactions.
The model file names no subsystems; reactions are grouped by the subsystem or pathway that their identifiers have in BiGG, VMH, KEGG or MetaCyc, so a group may be only a fragment of its pathway.

1. LalaDgluMdapDala (pentapeptide) transport via diffusion (extracellular to periplasm)
   L-alanine-D-glutamate-meso-2,6-diaminoheptanedioate-D-alanine [extracellular space] ⇌ L-alanine-D-glutamate-meso-2,6-diaminoheptanedioate-D-alanine [periplasm]

2. 4-aminobutyrate transport via diffusion (extracellular to periplasm)
   4-Aminobutanoate [extracellular space] ⇌ 4-Aminobutanoate [periplasm]

3. Allantoin transport via diffusion (extracellular to periplasm)
   Allantoin [extracellular space] ⇌ Allantoin [periplasm]

4. GlcNAc-anhMurNAc transport via diffusion (extracellular to periplasm)
   N-Acetyl-D-glucosamine(anhydrous)N-Acetylmuramic acid [extracellular space] ⇌ N-Acetyl-D-glucosamine(anhydrous)N-Acetylmuramic acid [periplasm]

5. L-aspartate transport via diffusion (extracellular to periplasm)
   L-Aspartate [extracellular space] ⇌ L-Aspartate [periplasm]

6. Butanesulfonate transport via diffusion (extracellular to periplasm)
   Butanesulfonate [extracellular space] ⇌ Butanesulfonate [periplasm]

7. Calcium (Ca+2) transport via diffusion (extracellular to periplasm), EC 3.6.3.8
   Calcium [extracellular space] ⇌ Calcium [periplasm]

8. Cadmium (Cd+2) transport via diffusion (extracellular to periplasm)
   Cadmium [extracellular space] ⇌ Cadmium [periplasm]

9. Choline transport via diffusion (extracellular to periplasm)
   Choline [extracellular space] ⇌ Choline [periplasm]

10. Citrate transport via diffusion (extracellular to periplasm)
   Citrate [extracellular space] ⇌ Citrate [periplasm]

11. Cobalt (Co+2) transport via diffusion (extracellular to periplasm)
   Co2+ [extracellular space] ⇌ Co2+ [periplasm]

12. L-carnitine transport via diffusion (extracellular to periplasm)
   L-Carnitine [extracellular space] ⇌ L-Carnitine [periplasm]

13. L-cysteine transport via diffusion (extracellular to periplasm)
   L-Cysteine [extracellular space] ⇌ L-Cysteine [periplasm]

14. Decanoate transport via diffusion (extracellular to periplasm)
   Decanoate (n-C10:0) [extracellular space] ⇌ Decanoate (n-C10:0) [periplasm]

15. D-lactate transport via diffusion (extracellular to periplasm)
   D-Lactate [extracellular space] ⇌ D-Lactate [periplasm]

16. Ethanesulfonate transport via diffusion (extracellular to periplasm)
   Ethanesulfonate [extracellular space] ⇌ Ethanesulfonate [periplasm]

17. D-fructose transport via diffusion (extracellular to periplasm)
   D-Fructose [extracellular space] ⇌ D-Fructose [periplasm]

18. Fumarate transport via diffusion (extracellular to periplasm)
   Fumarate [extracellular space] ⇌ Fumarate [periplasm]

19. D-gluconate transport via diffusion (extracellular to periplasm)
   D-Gluconate [extracellular space] ⇌ D-Gluconate [periplasm]

20. Glucose transport via diffusion (extracellular to periplasm)
   D-Glucose [extracellular space] ⇌ D-Glucose [periplasm]

21. D-glucuronat transport via diffusion (extracellular to periplasm)
   D-Glucuronate [extracellular space] ⇌ D-Glucuronate [periplasm]

22. Glycine betaine transport via diffusion (extracellular to periplasm)
   Glycine betaine [extracellular space] ⇌ Glycine betaine [periplasm]

23. Glutathione transport via diffusion (extracellular to periplasm)
   Reduced glutathione [extracellular space] ⇌ Reduced glutathione [periplasm]

24. H2O transport via diffusion (extracellular to periplasm)
   H2O [extracellular space] ⇌ H2O [periplasm]
   Genes: none (spontaneous)

25. L-histidine transport via diffusion (extracellular to periplasm)
   L-Histidine [extracellular space] ⇌ L-Histidine [periplasm]

26. Citrate transport via diffusion extracellular to periplasm
   Isocitrate [extracellular space] ⇌ Isocitrate [periplasm]

27. Isethionate transport via diffusion (extracellular to periplasm)
   Isethionic acid [extracellular space] ⇌ Isethionic acid [periplasm]

28. D-Malate transport via diffusion (extracellular to periplasm)
   D-Malate [extracellular space] ⇌ D-Malate [periplasm]

29. Magnesium (Mg+2) transport via diffusion (extracellular to periplasm)
   Magnesium [extracellular space] ⇌ Magnesium [periplasm]

30. Methanesulfonate transport via diffusion (extracellular to periplasm)
   Methanesulfonate [extracellular space] ⇌ Methanesulfonate [periplasm]

31. Ammonia transport via diffusion (extracellular to periplasm)
   Ammonium [extracellular space] ⇌ Ammonium [periplasm]
   Genes: none (spontaneous)

32. Nickel transport via diffusion (extracellular to periplasm)
   Nickel [extracellular space] ⇌ Nickel [periplasm]

33. Oxaloacetate transport via diffusion extracellular to periplasm, EC 5.3.2.2
   Oxaloacetate [extracellular space] ⇌ Oxaloacetate [periplasm]

34. Octanoate transport via diffusion (extracellular to periplasm)
   Octanoate (n-C8:0) [extracellular space] ⇌ Octanoate (n-C8:0) [periplasm]

35. Orotate transport via diffusion (extracellular to periplasm)
   Orotate [extracellular space] ⇌ Orotate [periplasm]

36. Putrescine transport via diffusion (extracellular to periplasm)
   Putrescine [extracellular space] ⇌ Putrescine [periplasm]

37. Shikimate transport via diffusion (extracellular to periplasm)
   Shikimate [extracellular space] ⇌ Shikimate [periplasm]

38. D-tartrate transport via diffusion (extracellular to periplasm)
   D-tartrate [extracellular space] ⇌ D-tartrate [periplasm]

39. Uracil transport via diffusion (extracellular to periplasm)
   Uracil [extracellular space] ⇌ Uracil [periplasm]